ARHGEF7: predicted functional interactions
Reactome functional interaction network. Organism: Homo sapiens.

ARHGEF7 has a predicted functional interaction (classifier score) with ARHGEF2 (0.90), ARHGEF6 (0.98), CBLB (0.91), LPXN (0.91), LRRK2 (0.91), PPM1E (0.91), PPP2R1A (0.91), RHOJ (0.90), RHOQ (0.92), SRGAP1 (0.93).